Organism: Rattus norvegicus (translated from human by orthology)
Evidence: text mining, prediction, high-throughput screens or automatic expansion of pathway diagrams; not curated as such by hand

Text-mined or predicted regulation:
- Foxa1 regulates transcription of [this gene product] [PAZAR, DoRothEA confidence D; PMID 21572391]
- Transcription factors without a cited paper, each regulates transcription of [this gene product]: A0A8I5ZMQ8 [ENCODE-proximal, PAZAR, DoRothEA confidence D]; A6IBW0, A6KID6, Cebpb, E2f6, Ep300, F7EYG9, Jund, Max, Tal1 [ENCODE-distal]; A6IHU9, Esr1, Foxp1, Gata3, Hnf4a, Mitf, Tfap2c [PAZAR, DoRothEA confidence D]; A6JXS1, Mnt [ReMap, DoRothEA confidence D]; Egr1, Fos, Gata2, Spi1 [ENCODE-distal, PAZAR, DoRothEA confidence D]; Rad21 [ENCODE-proximal]

Target: Cemip
Identifier: D3ZWI0